Glycine cleavage in Pelobacter propionicus DSM 2379

Genome GCF_000015045.1 (Thermodesulfobacteriota); 5 of 5 orthologous groups present.

- GcvP1, Glycine cleavage system protein P (pyridoxal-binding), N-terminal domain (COG0403; EC 1.4.4.2): PPRO_RS07930 (WP_011735497.1, 448 aa)
- GcvP2, Glycine cleavage system protein P (pyridoxal-binding), C-terminal domain (COG1003; EC 1.4.4.2): PPRO_RS07935 (WP_011735498.1, 478 aa)
- GcvT, Glycine cleavage system protein T (aminomethyltransferase) (COG0404; EC 2.1.2.10): PPRO_RS07900 (WP_011735492.1, 363 aa)
- GcvH, Glycine cleavage system protein H (lipoate-binding) (COG0509): PPRO_RS07925 (WP_011735496.1, 124 aa), PPRO_RS10030 (WP_011735895.1, 128 aa)
- Lpd, Dihydrolipoyl dehydrogenase (COG1249; EC 1.8.1.4): PPRO_RS05035 (WP_011734960.1, 471 aa)
